A KEGG organism pathway
Organism: Pseudomonas mucidolens (Prokaryotes > Bacteria > other Gammaproteobacteria > Pseudomonas)
Projected from a reference pathway through KEGG orthologs, so not all of it need apply to this organism.

Reaction sequence 1
1. Oxaloacetate => Phosphoenolpyruvate. ATP + Oxaloacetate <=> ADP + Phosphoenolpyruvate + CO2 (R00341, EC 4.1.1.49). Catalysed by phosphoenolpyruvate carboxykinase (ATP): pckA (NCTC8068_00268).
2. Phosphoenolpyruvate <=> 2-Phospho-D-glycerate. 2-Phospho-D-glycerate <=> Phosphoenolpyruvate + H2O (R00658, EC 4.2.1.11). Catalysed by enolase 1/2/3: eno (NCTC8068_01203).
3. 2-Phospho-D-glycerate <=> 3-Phospho-D-glycerate (R01518, EC 5.4.2.12). Catalysed by 2,3-bisphosphoglycerate-independent phosphoglycerate mutase: gpmI (NCTC8068_00343).
4. 3-Phospho-D-glycerate <=> 3-Phospho-D-glyceroyl phosphate. ATP + 3-Phospho-D-glycerate <=> ADP + 3-Phospho-D-glyceroyl phosphate (R01512, EC 2.7.2.3). Catalysed by phosphoglycerate kinase: pgk (NCTC8068_04999).
5. 3-Phospho-D-glyceroyl phosphate <=> D-Glyceraldehyde 3-phosphate. D-Glyceraldehyde 3-phosphate + Orthophosphate + NAD+ <=> 3-Phospho-D-glyceroyl phosphate + NADH + H+ (R01061, EC 1.2.1.12). Catalysed by glyceraldehyde 3-phosphate dehydrogenase (phosphorylating): gap (NCTC8068_03634), gap2 (NCTC8068_04137).
6. D-Glyceraldehyde 3-phosphate <=> Glycerone phosphate (R01015, EC 5.3.1.1). Catalysed by triosephosphate isomerase (TIM): tpiA (NCTC8068_00768).
7. Glycerone phosphate + D-Glyceraldehyde 3-phosphate <=> D-Fructose 1,6-bisphosphate. D-Fructose 1,6-bisphosphate <=> Glycerone phosphate + D-Glyceraldehyde 3-phosphate (R01068, EC 4.1.2.13). Catalysed by fructose-bisphosphate aldolase, class II: fda (NCTC8068_04996).
8. D-Fructose 1,6-bisphosphate => D-Fructose 6-phosphate. D-Fructose 1,6-bisphosphate + H2O <=> D-Fructose 6-phosphate + Orthophosphate (R00762, EC 3.1.3.11). Catalysed by fructose-1,6-bisphosphatase I: fbp_1 (NCTC8068_00362).

Reaction sequence 2
1. Pyruvate + Thiamin diphosphate => 2-(alpha-Hydroxyethyl)thiamine diphosphate. Pyruvate + Thiamin diphosphate <=> 2-(alpha-Hydroxyethyl)thiamine diphosphate + CO2 (R00014, EC 1.2.4.1). Catalysed by pyruvate dehydrogenase E1 component: aceE (NCTC8068_00467).
2. 2-(alpha-Hydroxyethyl)thiamine diphosphate + Enzyme N6-(lipoyl)lysine <=> [Dihydrolipoyllysine-residue acetyltransferase] S-acetyldihydrolipoyllysine + Thiamin diphosphate (R03270, EC 1.2.4.1). Catalysed by pyruvate dehydrogenase E1 component: aceE.
3. [Dihydrolipoyllysine-residue acetyltransferase] S-acetyldihydrolipoyllysine <=> Acetyl-CoA + Enzyme N6-(dihydrolipoyl)lysine. Acetyl-CoA + Enzyme N6-(dihydrolipoyl)lysine <=> CoA + [Dihydrolipoyllysine-residue acetyltransferase] S-acetyldihydrolipoyllysine (R02569, EC 2.3.1.12). Catalysed by pyruvate dehydrogenase E2 component (dihydrolipoyllysine-residue acetyltransferase): aceF (NCTC8068_00466).
* Alternative to steps 1-3: Pyruvate => Acetyl-CoA. Pyruvate + CoA + NAD+ <=> Acetyl-CoA + CO2 + NADH + H+ (R00209, EC 1.2.1.104). Catalysed by pyruvate dehydrogenase E1 component: aceE; dihydrolipoyl dehydrogenase: bkdC (NCTC8068_03204), lpdG (NCTC8068_03719); pyruvate dehydrogenase E2 component (dihydrolipoyllysine-residue acetyltransferase): aceF.
4. Enzyme N6-(dihydrolipoyl)lysine <=> Enzyme N6-(lipoyl)lysine. Enzyme N6-(dihydrolipoyl)lysine + NAD+ <=> Enzyme N6-(lipoyl)lysine + NADH + H+ (R07618, EC 1.8.1.4). Catalysed by dihydrolipoyl dehydrogenase: bkdC, lpdG.

Reaction sequence 3 (genes listed for only part of it)
1. alpha-D-Glucose => alpha-D-Glucose 6-phosphate. ATP + alpha-D-Glucose <=> ADP + alpha-D-Glucose 6-phosphate (R01786, EC 2.7.1.2). Catalysed by glucokinase: glk (NCTC8068_04135).
2. alpha-D-Glucose 6-phosphate <=> D-Fructose 6-phosphate (R13199, EC 5.3.1.9). Catalysed by glucose-6-phosphate isomerase: pgi (NCTC8068_00783).
3. D-Fructose 6-phosphate => D-Fructose 1,6-bisphosphate. Reaction R00756 or R05805. No gene is listed for this step.
4. D-Fructose 1,6-bisphosphate <=> Glycerone phosphate + D-Glyceraldehyde 3-phosphate. Reaction R01068 (fda), as in step 7 of reaction sequence 1.
5. Glycerone phosphate <=> D-Glyceraldehyde 3-phosphate. Reaction R01015 (tpiA), as in step 6 of reaction sequence 1.
6. D-Glyceraldehyde 3-phosphate <=> 3-Phospho-D-glyceroyl phosphate. Reaction R01061 (gap, gap2), as in step 5 of reaction sequence 1.
7. 3-Phospho-D-glyceroyl phosphate <=> 3-Phospho-D-glycerate. Reaction R01512 (pgk), as in step 4 of reaction sequence 1.
8. 3-Phospho-D-glycerate <=> 2-Phospho-D-glycerate. Reaction R01518 (gpmI), as in step 3 of reaction sequence 1.
9. 2-Phospho-D-glycerate <=> Phosphoenolpyruvate. Reaction R00658 (eno), as in step 2 of reaction sequence 1.
10. Phosphoenolpyruvate => Pyruvate. ATP + Pyruvate <=> ADP + Phosphoenolpyruvate (R00200, EC 2.7.1.40). Catalysed by pyruvate kinase: pyk (NCTC8068_03744), pykA (NCTC8068_04121).

Further reactions
* alpha-D-Glucose <=> beta-D-Glucose (R01602, EC 5.1.3.3). Catalysed by aldose 1-epimerase: mro (NCTC8068_02829).
* beta-D-Glucose => beta-D-Glucose 6-phosphate. ATP + beta-D-Glucose <=> ADP + beta-D-Glucose 6-phosphate (R01600, EC 2.7.1.2). Catalysed by glucokinase: glk.
* alpha-D-Glucose 6-phosphate <=> beta-D-Glucose 6-phosphate (R02739, EC 5.1.3.15, 5.3.1.9). Catalysed by glucose-6-phosphate 1-epimerase: yeaD_2 (NCTC8068_05330); glucose-6-phosphate isomerase: pgi.
* alpha-D-Glucose 6-phosphate <=> beta-D-Fructose 6-phosphate (R02740, EC 5.3.1.9). Catalysed by glucose-6-phosphate isomerase: pgi.
* D-Glyceraldehyde 3-phosphate => 3-Phospho-D-glycerate. D-Glyceraldehyde 3-phosphate + NADP+ + H2O <=> 3-Phospho-D-glycerate + NADPH + H+ (R01058, EC 1.2.1.9). Catalysed by glyceraldehyde-3-phosphate dehydrogenase (NADP+): gapN (NCTC8068_02819).
* Pyruvate <=> Phosphoenolpyruvate. ATP + Pyruvate + H2O <=> AMP + Phosphoenolpyruvate + Orthophosphate (R00199, EC 2.7.9.2). Catalysed by pyruvate, water dikinase: ppsA (NCTC8068_01576).
* Acetate => Acetyl-CoA. ATP + Acetate + CoA <=> AMP + Diphosphate + Acetyl-CoA (R00235, EC 6.2.1.1). Catalysed by acetyl-CoA synthetase: acs (NCTC8068_02304), acsA_1 (NCTC8068_03965), acsA_2 (NCTC8068_00782).
* Acetaldehyde <=> Acetate. Acetaldehyde + NAD+ + H2O <=> Acetate + NADH + H+ (R00710, EC 1.2.1.3). Catalysed by aldehyde dehydrogenase (NAD+): NCTC8068_02118.
* Acetaldehyde <=> Acetate. Acetaldehyde + NADP+ + H2O <=> Acetate + NADPH + H+ (R00711, EC 1.2.1.-). Catalysed by aldehyde dehydrogenase: aldB_1 (NCTC8068_03184), aldB_2 (NCTC8068_04661).
* Ethanol <=> Acetaldehyde. Ethanol + NADP+ <=> Acetaldehyde + NADPH + H+ (R00746, EC 1.1.1.2). Catalysed by alcohol dehydrogenase (NADP+): adhC2 (NCTC8068_01486).
* Ethanol <=> Acetaldehyde. Ethanol + NAD+ <=> Acetaldehyde + NADH + H+ (R00754, EC 1.1.1.1). Catalysed by alcohol dehydrogenase: NCTC8068_02078, adh (NCTC8068_02441), flhA_1 (NCTC8068_03395); S-(hydroxymethyl)glutathione dehydrogenase / alcohol dehydrogenase: frmA (NCTC8068_01207); alcohol dehydrogenase, propanol-preferring: NCTC8068_02115; alcohol dehydrogenase: adhB (NCTC8068_01301).
* D-Glucose 1-phosphate <=> alpha-D-Glucose 6-phosphate (R00959, EC 5.4.2.2). Catalysed by phosphoglucomutase: pgm (NCTC8068_02460); phosphomannomutase / phosphoglucomutase: algC (NCTC8068_05262).
* Ethanol <=> Acetaldehyde. Ethanol + 2 Ferricytochrome c <=> 2 Ferrocytochrome c + Acetaldehyde + 2 H+ (R05198, EC 1.1.2.8). Catalysed by alcohol dehydrogenase (cytochrome c): exaA1 (NCTC8068_03188).

This pathway is Glycolysis / Gluconeogenesis - Pseudomonas mucidolens.
KEGG pathway pmud00010
Class: Metabolism > Carbohydrate metabolism

Modules complete in this genome
* Glycolysis, core module involving three-carbon compounds (M00002)
* Gluconeogenesis, oxaloacetate => fructose-6P (M00003)
* Pyruvate oxidation, pyruvate => acetyl-CoA (M00307)
